Coenzyme metabolism > FMN/FAD biosynthesis > lumazine synthase (RibE)
Chondrus crispus, MapMan bin assignment (Mercator4 X4, Ensembl Plants 39)

Identifier: 7.10.6
Parent bin: Coenzyme metabolism > FMN/FAD biosynthesis

Genes assigned to this bin (1):
- CHC_T00007345001 (hypothetical protein)
